MapMan bin: Solute transport > carrier-mediated transport > CPA superfamily > CPA-1 family
Species: Pisum sativum
Database: MapMan bin assignment (PLAZA 5.0)
Identifier: 24.2.8.1
Parent bin: Solute transport > carrier-mediated transport > CPA superfamily
Child terms with annotated genes: Solute transport > carrier-mediated transport > CPA superfamily > CPA-1 family > proton:cation antiporter (NHX) (8); Solute transport > carrier-mediated transport > CPA superfamily > CPA-1 family > proton:lithium/sodium cation antiporter (SOS1) (1)

Solute transport > carrier-mediated transport > CPA superfamily > CPA-1 family > proton:cation antiporter (NHX) (8):
- Psat3g008480
- Psat5g172240
- Psat5g172120
- Psat4g029360
- Psat6g148080
- Psat1g172120
- Psat6g148960
- Psat4g107000

Solute transport > carrier-mediated transport > CPA superfamily > CPA-1 family > proton:lithium/sodium cation antiporter (SOS1) (1):
Psat7g085560
